Terpenoid backbone biosynthesis - Sporomusa silvacetica
KEGG pathway ssid00900
Organism: Sporomusa silvacetica (Prokaryotes > Bacteria > other Bacillota > Sporomusa)
Projected from a reference pathway through KEGG orthologs, so not all of it need apply to this organism.
Only part of this genome's gene assignments is listed here.
Class: Metabolism > Metabolism of terpenoids and polyketides

Terpenoids, also known as isoprenoids, are a large class of natural products consisting of isoprene (C5) units. There are two biosynthetic pathways, the mevalonate pathway and the non-mevalonate pathway or the MEP/DOXP pathway, for the terpenoid building blocks: isopentenyl diphosphate (IPP) and dimethylallyl diphosphate (DMAPP). The action of prenyltransferases then generates higher-order building blocks: geranyl diphosphate (GPP), farsenyl diphosphate (FPP), and geranylgeranyl diphosphate (GGPP), which are the precursors of monoterpenoids (C10), sesquiterpenoids (C15), and diterpenoids (C20), respectively. Condensation of these building blocks gives rise to the precursors of sterols (C30) and carotenoids (C40). The MEP/DOXP pathway is absent in higher animals and fungi, but in green plants the MEP/DOXP and mevalonate pathways co-exist in separate cellular compartments. The MEP/DOXP pathway, operating in the plastids, is responsible for the formation of essential oil monoterpenes and linalyl acetate, some sesquiterpenes, diterpenes, and carotenoids and phytol. The mevalonate pathway, operating in the cytosol, gives rise to triterpenes, sterols, and most sesquiterpenes.

C5 isoprenoid biosynthesis, non-mevalonate pathway (module M00096, complete in this genome)
Step 1: D-Glyceraldehyde 3-phosphate + Pyruvate <=> 1-Deoxy-D-xylulose 5-phosphate. Pyruvate + D-Glyceraldehyde 3-phosphate <=> 1-Deoxy-D-xylulose 5-phosphate + CO2 (R05636, EC 2.2.1.7). Catalysed by 1-deoxy-D-xylulose-5-phosphate synthase: dxs (SPSIL_028140).
Step 2: 1-Deoxy-D-xylulose 5-phosphate => 2-C-Methyl-D-erythritol 4-phosphate. 2-C-Methyl-D-erythritol 4-phosphate + NADP+ <=> 1-Deoxy-D-xylulose 5-phosphate + NADPH + H+ (R05688, EC 1.1.1.267). Catalysed by 1-deoxy-D-xylulose-5-phosphate reductoisomerase: dxr (SPSIL_023430).
Step 3: 2-C-Methyl-D-erythritol 4-phosphate => 4-(Cytidine 5'-diphospho)-2-C-methyl-D-erythritol. 2-C-Methyl-D-erythritol 4-phosphate + CTP <=> 4-(Cytidine 5'-diphospho)-2-C-methyl-D-erythritol + Diphosphate (R05633, EC 2.7.7.60). Catalysed by 2-C-methyl-D-erythritol 4-phosphate cytidylyltransferase / 2-C-methyl-D-erythritol 2,4-cyclodiphosphate synthase: ispDF (SPSIL_003890).
Step 4: 4-(Cytidine 5'-diphospho)-2-C-methyl-D-erythritol => 2-Phospho-4-(cytidine 5'-diphospho)-2-C-methyl-D-erythritol. 4-(Cytidine 5'-diphospho)-2-C-methyl-D-erythritol + ATP <=> 2-Phospho-4-(cytidine 5'-diphospho)-2-C-methyl-D-erythritol + ADP (R05634, EC 2.7.1.148). Catalysed by 4-diphosphocytidyl-2-C-methyl-D-erythritol kinase: ispE (SPSIL_002140).
Step 5: 2-Phospho-4-(cytidine 5'-diphospho)-2-C-methyl-D-erythritol => 2-C-Methyl-D-erythritol 2,4-cyclodiphosphate. 2-Phospho-4-(cytidine 5'-diphospho)-2-C-methyl-D-erythritol <=> 2-C-Methyl-D-erythritol 2,4-cyclodiphosphate + CMP (R05637, EC 4.6.1.12). Catalysed by 2-C-methyl-D-erythritol 4-phosphate cytidylyltransferase / 2-C-methyl-D-erythritol 2,4-cyclodiphosphate synthase: ispDF.
Step 6: 2-C-Methyl-D-erythritol 2,4-cyclodiphosphate => 1-Hydroxy-2-methyl-2-butenyl 4-diphosphate. 2-C-Methyl-D-erythritol 2,4-cyclodiphosphate + 2 Reduced ferredoxin <=> 1-Hydroxy-2-methyl-2-butenyl 4-diphosphate + H2O + 2 Oxidized ferredoxin (R08689, EC 1.17.7.1). Catalysed by (E)-4-hydroxy-3-methylbut-2-enyl-diphosphate synthase: ispG (SPSIL_023450). Alternatively: 1-Hydroxy-2-methyl-2-butenyl 4-diphosphate + H2O + Oxidized flavodoxin <=> 2-C-Methyl-D-erythritol 2,4-cyclodiphosphate + Reduced flavodoxin (R10859, EC 1.17.7.3). Catalysed by (E)-4-hydroxy-3-methylbut-2-enyl-diphosphate synthase: ispG.
Step 7: 1-Hydroxy-2-methyl-2-butenyl 4-diphosphate => Isopentenyl diphosphate. 1-Hydroxy-2-methyl-2-butenyl 4-diphosphate + 2 Reduced ferredoxin + 2 H+ <=> Isopentenyl diphosphate + 2 Oxidized ferredoxin + H2O (R05884, EC 1.17.7.4). Catalysed by 4-hydroxy-3-methylbut-2-en-1-yl diphosphate reductase: ispH (SPSIL_028770).
Step 8: Isopentenyl diphosphate <=> Dimethylallyl diphosphate (R01123, EC 5.3.3.2). Catalysed by isopentenyl-diphosphate Delta-isomerase: fni_1 (SPSIL_028780).

Further reactions
  Acetyl-CoA <=> Acetoacetyl-CoA. 2 Acetyl-CoA <=> CoA + Acetoacetyl-CoA (R00238, EC 2.3.1.9). Catalysed by acetyl-CoA C-acetyltransferase: thlA_1 (SPSIL_023860), thlA_2 (SPSIL_040790), thlA_3 (SPSIL_052080), thlA_4 (SPSIL_052140).
  trans-Anhydromevalonate 5-phosphate => Isopentenyl phosphate. trans-Anhydromevalonate 5-phosphate <=> Isopentenyl phosphate + CO2 (R12895, EC 4.1.1.126). Catalysed by flavin prenyltransferase: ecdB (SPSIL_015890).
  1-Hydroxy-2-methyl-2-butenyl 4-diphosphate => Dimethylallyl diphosphate. Dimethylallyl diphosphate + 2 Oxidized ferredoxin + H2O <=> 1-Hydroxy-2-methyl-2-butenyl 4-diphosphate + 2 Reduced ferredoxin + 2 H+ (R08210, EC 1.17.7.4). Catalysed by 4-hydroxy-3-methylbut-2-en-1-yl diphosphate reductase: ispH.
  trans,trans-Farnesyl diphosphate => di-trans,poly-cis-Undecaprenyl diphosphate. trans,trans-Farnesyl diphosphate + 8 Isopentenyl diphosphate <=> di-trans,poly-cis-Undecaprenyl diphosphate + 8 Diphosphate (R06447, EC 2.5.1.31). Catalysed by undecaprenyl diphosphate synthase: uppS (SPSIL_023410).

Modules complete in this genome
  C5 isoprenoid biosynthesis, non-mevalonate pathway (M00096)
